Path2Models BMID000000141780: Valine, leucine and isoleucine biosynthesis
Organism: Botryotinia fuckeliana (strain B05.10)
22 reactions and 14 genes.
The model assigns no subsystems; reactions are grouped by the KEGG pathway of their KEGG reaction, so a group may be only a fragment of its pathway. Arrows are two-way because the pipeline did not curate directions.

- 3-hydroxy-3-methyl-2-oxobutanoate <-> 2-acetyllactate in the intracellular. 2-Acetolactate methylmutase (EC 1.1.1.86, 5.4.99.3), encoded by Bcilv5.
- H(+) + 2 pyruvate <-> CO(2) + 2-acetyllactate in the intracellular. pyruvate:pyruvate acetaldehydetransferase (decarboxylating) (EC 2.2.1.6, 4.1.3.18), encoded by Bcilv6 or BCIN_11g03040.
- NADH(2-) + CO(2) + 2-oxobutanoate <-> D-erythro-3-methylmalate(2-) + NAD(+) in the intracellular. (2R,3S)-3-methylmalate:NAD+ oxidoreductase (EC 1.1.1.85, 1.1.1.n5), encoded by Bcleu2.
- H(+) + NADH(2-) + (2S)-2-isopropyl-3-oxosuccinate(2-) <-> NAD(+) + (2R,3S)-3-isopropylmalate(2-) in the intracellular. 3-Isopropylmalate:NAD+ oxidoreductase (EC 1.1.1.85), encoded by Bcleu2.
- (2R,3S)-3-isopropylmalate(2-) <-> 2-isopropylmaleate(2-) + H2O in the intracellular. 3-Isopropylmalate hydro-lyase (EC 4.2.1.33), encoded by Bcleu1.
- (2S)-2-isopropylmalate(2-) <-> 2-isopropylmaleate(2-) + H2O in the intracellular. 2-Isopropylmalate hydro-lyase (EC 4.2.1.33), encoded by Bcleu1.
- H(+) + NADH(2-) + NH4(+) + 4-methyl-2-oxopentanoate <-> L-leucine zwitterion + H2O + NAD(+) in the intracellular. L-leucine:NAD+ oxidoreductase (deaminating) (EC 1.4.1.9), encoded by BCIN_01g08330 or BCIN_01g09170 or BCIN_04g01520 or BCIN_11g00970.
- 4-methyl-2-oxopentanoate + L-glutamate <-> L-leucine zwitterion + 2-oxoglutarate in the intracellular. L-Leucine:2-oxoglutarate aminotransferase (EC 2.6.1.42, 2.6.1.6, 2.6.1.67), encoded by BCIN_01g08330 or BCIN_01g09170 or BCIN_04g01520 or BCIN_11g00970.
- 3-methyl-2-oxobutanoate + L-glutamate <-> L-valine zwitterion + 2-oxoglutarate in the intracellular. L-Valine:2-oxoglutarate aminotransferase (EC 2.6.1.42, 2.6.1.6), encoded by BCIN_01g08330 or BCIN_01g09170 or BCIN_04g01520 or BCIN_11g00970.
- 2-oxoglutarate + L-isoleucine zwitterion <-> (S)-3-methyl-2-oxovalerate + L-glutamate in the intracellular. L-Isoleucine:2-oxoglutarate aminotransferase (EC 2.6.1.42, 2.6.1.67), encoded by BCIN_01g08330 or BCIN_01g09170 or BCIN_04g01520 or BCIN_11g00970.
- H2O + (S)-3-methyl-2-oxovalerate <-> (2R,3R)-2,3-dihydroxy-3-methylpentanoate in the intracellular. (R)-2,3-Dihydroxy-3-methylpentanoate hydro-lyase (EC 4.2.1.9), encoded by BCIN_16g02700 or Bcilv3.
- H(+) + (R)-3-hydroxy-3-methyl-2-oxopentanoate + NADPH <-> (2R,3R)-2,3-dihydroxy-3-methylpentanoate + NADP(+) in the intracellular. (R)-2,3-Dihydroxy-3-methylpentanoate:NADP+ oxidoreductase (isomerizing) (EC 1.1.1.86), encoded by Bcilv5.
- H(+) + 3-hydroxy-3-methyl-2-oxobutanoate + NADPH <-> NADP(+) + 2,3-dihydroxy-3-methylbutanoate in the intracellular. (R)-2,3-Dihydroxy-3-methylbutanoate:NADP+ oxidoreductase (isomerizing) (EC 1.1.1.86), encoded by Bcilv5.
- 2,3-dihydroxy-3-methylbutanoate <-> H2O + 3-methyl-2-oxobutanoate in the intracellular. 2,3-Dihydroxy-3-methylbutanoate hydro-lyase (EC 4.2.1.9), encoded by BCIN_16g02700 or Bcilv3.
- H2O + acetyl-CoA(4-) + 3-methyl-2-oxobutanoate <-> H(+) + CoA + (2S)-2-isopropylmalate(2-) in the intracellular. acetyl-CoA:3-methyl-2-oxobutanoate C-acetyltransferase (thioester-hydrolysing, carboxymethyl-forming) (EC 2.3.3.13, 4.1.3.12), encoded by BCIN_09g06410.
- 3-methyl-2-oxobutanoate + L-alanine zwitterion <-> L-valine zwitterion + pyruvate in the intracellular. L-Valine:pyruvate aminotransferase (EC 2.6.1.66), encoded by BCIN_01g08330 or BCIN_01g09170 or BCIN_04g01520 or BCIN_11g00970.
- H(+) + 2-oxobutanoate + pyruvate <-> (S)-2-hydroxy-2-ethyl-3-oxobutanoate + CO(2) in the intracellular. pyruvate:2-oxobutanoate acetaldehydetransferase (decarboxylating) (EC 2.2.1.6, 4.1.3.18), encoded by Bcilv6 or BCIN_11g03040.
- (S)-2-hydroxy-2-ethyl-3-oxobutanoate <-> (R)-3-hydroxy-3-methyl-2-oxopentanoate in the intracellular. (S)-2-Aceto-2-hydroxybutanoate:NADP+ oxidoreductase (isomerizing) (EC 1.1.1.86, 5.4.99.3), encoded by Bcilv5.
- H(+) + (2S)-2-isopropyl-3-oxosuccinate(2-) <-> CO(2) + 4-methyl-2-oxopentanoate in the intracellular. R01652 (EC 1.1.1.85), encoded by Bcleu2.
- H(+) + NADH(2-) + NH4(+) + 3-methyl-2-oxobutanoate <-> L-valine zwitterion + H2O + NAD(+) in the intracellular. L-Valine:NAD+ oxidoreductase(deaminating) (EC 1.4.1.23, 1.4.1.9), encoded by BCIN_01g08330 or BCIN_01g09170 or BCIN_04g01520 or BCIN_11g00970.
- H2O + L-isoleucine zwitterion + NAD(+) <-> H(+) + NADH(2-) + NH4(+) + (S)-3-methyl-2-oxovalerate in the intracellular. L-Isoleucine:NAD+ oxidoreductase(deaminating) (EC 1.4.1.9), encoded by BCIN_01g08330 or BCIN_01g09170 or BCIN_04g01520 or BCIN_11g00970.
- NH4(+) + 2-oxobutanoate <-> L-threonine zwitterion in the intracellular. L-threonine ammonia-lyase (2-oxobutanoate-forming) (EC 4.3.1.19), encoded by BCIN_04g03090 or Bcilv1.